A KEGG organism pathway
Organism: Georgenia sp. TF02-10 (Prokaryotes > Bacteria > Actinomycetota > Georgenia)
Projected from a reference pathway through KEGG orthologs, so not all of it need apply to this organism.
Only part of this genome's gene assignments is listed here.

Reactions:
- D-Glucose 1-phosphate => dTDP-glucose. dTTP + D-Glucose 1-phosphate <=> Diphosphate + dTDP-glucose (R02328, EC 2.7.7.24). Catalysed by glucose-1-phosphate thymidylyltransferase: rfbA (MF406_05885).
- dTDP-4-dehydro-beta-L-rhamnose => dTDP-L-rhamnose. dTDP-L-rhamnose + NADP+ <=> dTDP-4-dehydro-beta-L-rhamnose + NADPH + H+ (R02777, EC 1.1.1.133). Catalysed by dTDP-4-dehydrorhamnose reductase: rfbD (MF406_05860).
- D-Glucose 1-phosphate <=> D-Glucose 6-phosphate (R08639, EC 5.4.2.2). Catalysed by phosphoglucomutase: pgm (MF406_02280).

Name of this pathway: Streptomycin biosynthesis - Georgenia sp. TF02-10
KEGG pathway gew00521
Class: Metabolism > Biosynthesis of other secondary metabolites

Streptomycin is an aminocyclitol-aminoglycoside antibiotic produced by Streptomyces griseus. Streptomycin consists of aminocyclitol (streptidine), 6-deoxyhexose (streptose), and N-methyl-L-glucosamine moieties, which are formed by independent biosynthetic pathways. All of the moieties are derived from D-glucose. The streptidine moiety is synthesized via myo-inositol, which is then oxidized at C-1 and transaminated to give scyllo-inosamine. After phosphorylation, the compound is transamidinated by arginine. The same procedure is repeated at the C-3 position. The streptose moiety is made from D-glucose via a dTDP-glucose pathway. The exact biosynthetic route for the N-methyl-L-glucosamine moiety is unknown, though the biosynthetic gene cluster have been proposed.
